L-methionine biosynthesis via de novo pathway in Levilinea saccharolytica

Class: Amino-acid biosynthesis. Proteins placed by automatic annotation (unreviewed entries).

Sub-pathway: L-homoserine from L-aspartate
Step 3 of 3: homoserine dehydrogenase (EC 1.1.1.3). Genes: ADN01_04610 (A0A0P6YQK2)
  L-homoserine + NADP(+) = L-aspartate 4-semialdehyde + NADPH + H(+) [RHEA:15761]

Sub-pathway: L-methionine from L-homocysteine (MetH route)
Step 1 of 1: methionine synthase (EC 2.1.1.13). Genes: ADN01_03915 (A0A0N8GS34)
  (6S)-5-methyl-5,6,7,8-tetrahydrofolate + L-homocysteine = (6S)-5,6,7,8-tetrahydrofolate + L-methionine [RHEA:11172]
